Organism: Malus domestica
Source: MapMan bin assignment (PLAZA 5.0)

Genes assigned to this bin (4):
MD06G1181400, MD06G1181500, MD14G1187300, MD14G1187400

MapMan bin: Secondary metabolism > betaines > glycinebetaine biosynthesis > betaine-aldehyde dehydrogenase
Identifier: 9.3.1.2
Parent bin: Secondary metabolism > betaines > glycinebetaine biosynthesis
